Cysteine and methionine metabolism - Rhipicephalus microplus (southern cattle tick)
KEGG pathway rmp00270
Organism: Rhipicephalus microplus (southern cattle tick) (Eukaryotes > Animals > other Arthropods > Chelicerates)
Derived from the reference map by orthology, which does not show that the pathway is active here.
Class: Metabolism > Amino acid metabolism

Cysteine and methionine are sulfur-containing amino acids. Cysteine is synthesized from serine through different pathways in different organism groups. In bacteria and plants, cysteine is converted from serine (via acetylserine) by transfer of hydrogen sulfide. In animals, methionine-derived homocysteine is used as sulfur source and its condensation product with serine (cystathionine) is converted to cysteine. Cysteine is metabolized to pyruvate in multiple routes. Methionine is an essential amino acid, which animals cannot synthesize. In bacteria and plants, methionine is synthesized from aspartate. S-Adenosylmethionine (SAM), synthesized from methionine and ATP, is a methyl group donor in many important transfer reactions including DNA methylation for regulation of gene expression. SAM may also be used to regenerate methionine in the methionine salvage pathway.

Methionine salvage pathway (module M00034, complete in this genome)
1) L-Methionine => S-Adenosyl-L-methionine. Orthophosphate + Diphosphate + S-Adenosyl-L-methionine <=> ATP + L-Methionine + H2O (R00177, EC 2.5.1.6). Catalysed by S-adenosylmethionine synthetase: 119170062, 119187445, 119187449.
2) S-Adenosyl-L-methionine => S-Adenosylmethioninamine. S-Adenosyl-L-methionine + H+ <=> S-Adenosylmethioninamine + CO2 (R00178, EC 4.1.1.50). Catalysed by S-adenosylmethionine decarboxylase: SamDC (119174069).
3) S-Adenosylmethioninamine => 5'-Methylthioadenosine. S-Adenosylmethioninamine + Putrescine <=> 5'-Methylthioadenosine + Spermidine (R01920, EC 2.5.1.16). Catalysed by spermidine synthase: SpdS (119171924).
4) 5'-Methylthioadenosine => 5-Methylthio-D-ribose. Reaction R01401. No gene is listed for this step.
5) 5-Methylthio-D-ribose => S-Methyl-5-thio-D-ribose 1-phosphate. Reaction R04143. No gene is listed for this step.
Alternative to steps 4-5: 5'-Methylthioadenosine => S-Methyl-5-thio-D-ribose 1-phosphate. 5'-Methylthioadenosine + Orthophosphate <=> Adenine + S-Methyl-5-thio-D-ribose 1-phosphate (R01402, EC 2.4.2.28). Catalysed by 5'-methylthioadenosine phosphorylase: 119181264.
6) S-Methyl-5-thio-D-ribose 1-phosphate <=> S-Methyl-5-thio-D-ribulose 1-phosphate (R04420, EC 5.3.1.23). Catalysed by methylthioribose-1-phosphate isomerase: 119166781.
7) S-Methyl-5-thio-D-ribulose 1-phosphate => 2,3-Diketo-5-methylthiopentyl-1-phosphate. S-Methyl-5-thio-D-ribulose 1-phosphate <=> 2,3-Diketo-5-methylthiopentyl-1-phosphate + H2O (R07392, EC 4.2.1.109). Catalysed by methylthioribulose-1-phosphate dehydratase: 119180002.
8) 2,3-Diketo-5-methylthiopentyl-1-phosphate => 2-Hydroxy-3-keto-5-methylthiopentenyl-1-phosphate. Reaction R07393. No gene is listed for this step.
9) 2-Hydroxy-3-keto-5-methylthiopentenyl-1-phosphate => 1,2-Dihydroxy-5-(methylthio)pent-1-en-3-one. Reaction R07394. No gene is listed for this step.
Alternative to steps 8-9: 2,3-Diketo-5-methylthiopentyl-1-phosphate => 1,2-Dihydroxy-5-(methylthio)pent-1-en-3-one. 2,3-Diketo-5-methylthiopentyl-1-phosphate + H2O <=> 1,2-Dihydroxy-5-(methylthio)pent-1-en-3-one + Orthophosphate (R07395, EC 3.1.3.77). Catalysed by enolase-phosphatase E1: Enoph (119167713).
10) 1,2-Dihydroxy-5-(methylthio)pent-1-en-3-one => 4-Methylthio-2-oxobutanoic acid. 1,2-Dihydroxy-5-(methylthio)pent-1-en-3-one + Oxygen <=> 4-Methylthio-2-oxobutanoic acid + Formate (R07364, EC 1.13.11.54). Catalysed by 1,2-dihydroxy-3-keto-5-methylthiopentene dioxygenase: 119170354, 119187533.
11) 4-Methylthio-2-oxobutanoic acid => L-Methionine. 4-Methylthio-2-oxobutanoic acid + L-Glutamate <=> L-Methionine + 2-Oxoglutarate (R07396, EC 2.6.1.5). Catalysed by tyrosine aminotransferase: Tat (119176326).

Methionine degradation (module M00035, complete in this genome)
1) L-Methionine => S-Adenosyl-L-methionine. Reaction R00177 (119170062, 119187445, 119187449), as in step 1 of module M00034.
2) S-Adenosyl-L-methionine => S-Adenosyl-L-homocysteine. S-Adenosyl-L-methionine + DNA cytosine <=> S-Adenosyl-L-homocysteine + 5-Methylcytosine in DNA (R04858, EC 2.1.1.37). Catalysed by DNA (cytosine-5)-methyltransferase 1: 119172320, 119164854, 119178578; DNA (cytosine-5)-methyltransferase 3: 119161817; DNA (cytosine-5)-methyltransferase 3B: 119161859.
3) S-Adenosyl-L-homocysteine => L-Homocysteine. S-Adenosyl-L-homocysteine + H2O <=> Adenosine + L-Homocysteine (R00192, EC 3.13.2.1). Catalysed by adenosylhomocysteinase: 119163436, Ahcy (119176472).
4) L-Serine + L-Homocysteine => L-Cystathionine. L-Serine + L-Homocysteine <=> L-Cystathionine + H2O (R01290, EC 4.2.1.22). Catalysed by cystathionine beta-synthase: Cbs (119171605).

Further reactions
L-Cystathionine => L-Homocysteine. L-Cystathionine + H2O <=> L-Homocysteine + Ammonia + Pyruvate (R01286, EC 4.4.1.13). Catalysed by kynurenine---oxoglutarate transaminase / cysteine-S-conjugate beta-lyase / glutamine---phenylpyruvate transaminase: Kyat (119161358), 119162419.
L-Homocysteine => L-Methionine. 5-Methyltetrahydrofolate + L-Homocysteine <=> Tetrahydrofolate + L-Methionine (R00946, EC 2.1.1.13). Catalysed by 5-methyltetrahydrofolate--homocysteine methyltransferase: 119168264.
L-Cystathionine <=> L-Cysteine. L-Cystathionine + H2O <=> L-Cysteine + Ammonia + 2-Oxobutanoate (R01001, EC 4.4.1.1). Catalysed by cystathionine gamma-lyase: Cth (119180701).
S-Adenosyl-L-methionine => S-Adenosyl-L-homocysteine. S-Adenosyl-L-methionine + Glycine <=> S-Adenosyl-L-homocysteine + Sarcosine (R00367, EC 2.1.1.20). Catalysed by glycine N-methyltransferase: Gnmt (119167501).
S-Adenosylmethioninamine => 5'-Methylthioadenosine. S-Adenosylmethioninamine + Spermidine <=> 5'-Methylthioadenosine + Spermine (R02869, EC 2.5.1.22). Catalysed by spermine synthase: Sms (119174498).
1,2-Dihydroxy-5-(methylthio)pent-1-en-3-one => 3-(Methylthio)propanoate. 1,2-Dihydroxy-5-(methylthio)pent-1-en-3-one + Oxygen <=> 3-(Methylthio)propanoate + Formate + CO (R07363, EC 1.13.11.53). Catalysed by 1,2-dihydroxy-3-keto-5-methylthiopentene dioxygenase: 119170354, 119187533.
L-Homocysteine => L-Methionine. Betaine + L-Homocysteine <=> N,N-Dimethylglycine + L-Methionine (R02821, EC 2.1.1.5). Catalysed by betaine-homocysteine S-methyltransferase: 119188312.
L-Homocysteine => L-Methionine. S-Methyl-L-methionine + L-Homocysteine <=> 2 L-Methionine (R11063, EC 2.1.1.10). Catalysed by homocysteine S-methyltransferase: 119161485, 119178364.
2-Oxobutanoate <=> (S)-2-Aminobutanoate. (S)-2-Aminobutanoate + 2-Oxoglutarate <=> 2-Oxobutanoate + L-Glutamate (R10991, EC 2.6.1.42). Catalysed by branched-chain amino acid aminotransferase: Bcat (119170567).
(S)-2-Aminobutanoate => gamma-L-Glutamyl-L-2-aminobutyrate. ATP + L-Glutamate + (S)-2-Aminobutanoate <=> ADP + Orthophosphate + gamma-L-Glutamyl-L-2-aminobutyrate (R10993, EC 6.3.2.2). Catalysed by glutamate---cysteine ligase catalytic subunit: 119174031, Gclc (119174339); glutamate---cysteine ligase regulatory subunit: Gclm (119161853).
gamma-L-Glutamyl-L-2-aminobutyrate => Ophthalmate. ATP + gamma-L-Glutamyl-L-2-aminobutyrate + Glycine <=> ADP + Orthophosphate + Ophthalmate (R10994, EC 6.3.2.3). Catalysed by glutathione synthase: 119178623.
2-Oxobutanoate <=> (S)-2-Aminobutanoate. L-Alanine + 2-Oxobutanoate <=> Pyruvate + (S)-2-Aminobutanoate (R10992, EC 2.6.1.44). Catalysed by alanine-glyoxylate transaminase / (R)-3-amino-2-methylpropionate-pyruvate transaminase: 119187480.
L-Cysteine <=> Pyruvate. L-Cysteine + H2O <=> Hydrogen sulfide + Pyruvate + Ammonia (R00782, EC 4.4.1.1, 4.4.1.13). Catalysed by kynurenine---oxoglutarate transaminase / cysteine-S-conjugate beta-lyase / glutamine---phenylpyruvate transaminase: Kyat, 119162419; cystathionine gamma-lyase: Cth.
L-Cysteine => 3-Sulfino-L-alanine. L-Cysteine + Oxygen <=> 3-Sulfino-L-alanine (R00893, EC 1.13.11.20). Catalysed by cysteine dioxygenase: 119172560.
3-Sulfino-L-alanine => 3-Sulfinylpyruvate. 3-Sulfino-L-alanine + 2-Oxoglutarate <=> 3-Sulfinylpyruvate + L-Glutamate (R02619, EC 2.6.1.1). Catalysed by aspartate aminotransferase, cytoplasmic: Got1 (119175847); aspartate aminotransferase, mitochondrial: Got2 (119174832).
L-Cysteine <=> Mercaptopyruvate. L-Cysteine + 2-Oxoglutarate <=> Mercaptopyruvate + Glutamate (R00896, EC 2.6.1.1). Catalysed by aspartate aminotransferase, cytoplasmic: Got1; aspartate aminotransferase, mitochondrial: Got2.
L-Cysteate <=> 3-Sulfopyruvate. L-Cysteate + 2-Oxoglutarate <=> 3-Sulfopyruvate + L-Glutamate (R02433, EC 2.6.1.1). Catalysed by aspartate aminotransferase, cytoplasmic: Got1; aspartate aminotransferase, mitochondrial: Got2.
L-Cystine => Thiocysteine. L-Cystine + H2O <=> Pyruvate + Ammonia + Thiocysteine (R02408, EC 4.4.1.1, 4.4.1.13). Catalysed by kynurenine---oxoglutarate transaminase / cysteine-S-conjugate beta-lyase / glutamine---phenylpyruvate transaminase: Kyat, 119162419; cystathionine gamma-lyase: Cth.
L-Serine => Dehydroalanine. L-Serine <=> Dehydroalanine + H2O (R00590, EC 4.3.1.17). Catalysed by L-serine/L-threonine ammonia-lyase: Srr (119173607).
O-Phospho-L-serine <=> 3-Phosphonooxypyruvate. O-Phospho-L-serine + 2-Oxoglutarate <=> 3-Phosphonooxypyruvate + L-Glutamate (R04173, EC 2.6.1.52). Catalysed by phosphoserine aminotransferase: 119172239.
3-Phosphonooxypyruvate <=> 3-Phospho-D-glycerate. 3-Phospho-D-glycerate + NAD+ <=> 3-Phosphonooxypyruvate + NADH + H+ (R01513, EC 1.1.1.95). Catalysed by D-3-phosphoglycerate dehydrogenase / 2-oxoglutarate reductase: 119159589.
(2R)-3-Sulfolactate <=> 3-Sulfopyruvate. (2R)-3-Sulfolactate + NAD+ <=> 3-Sulfopyruvate + NADH + H+ (R07136, EC 1.1.1.37). Catalysed by malate dehydrogenase: 119172800, 119172801, Mdh1 (119167280), 119168412; malate dehydrogenase: Mdh2 (119172964).

Compounds on the reference map, across all species
S-Adenosyl-L-methionine; S-Adenosyl-L-homocysteine; Pyruvate; L-Alanine; L-Aspartate; Glutathione; Sulfate; L-Serine; L-Methionine; Sulfite; L-Cysteine; 2-Oxobutanoate; L-Homocysteine; 5'-Methylthioadenosine; 3-Phospho-D-glycerate; L-Homoserine; Hydrogen sulfide; Methanethiol; L-Aspartate 4-semialdehyde; L-Cystine; L-Cysteate; 3-Sulfino-L-alanine; D-Cysteine; Mercaptopyruvate; O-Acetyl-L-serine; O-Phospho-L-serine; O-Acetyl-L-homoserine; O-Phospho-L-homoserine; O-Succinyl-L-homoserine; S-Adenosylmethioninamine; 4-Methylthio-2-oxobutanoic acid; 1-Aminocyclopropane-1-carboxylate; L-Homocystine; Thiocysteine; Dehydroalanine; L-Cystathionine; (S)-2-Aminobutanoate; L-Methionine S-oxide; 4-Phospho-L-aspartate; 5-Methylthio-D-ribose; N-Formylmethionine; 3-Phosphonooxypyruvate; S-Inosyl-L-homocysteine; S-Ribosyl-L-homocysteine; S-Methyl-5-thio-D-ribose 1-phosphate; S-Methyl-5-thio-D-ribulose 1-phosphate; Nicotianamine; Aminoacyl-L-methionine; S-Glutathionyl-L-cysteine; 3-Sulfinylpyruvate; 3-Sulfopyruvate; 3-Mercaptolactate; S-Sulfo-L-cysteine; Ethylene; 3-(Methylthio)propanoate; Sulfur dioxide; 1-Deoxy-D-xylulose 5-phosphate; HSO3-; (S)-3-Sulfolactate; (2R)-3-Sulfolactate; 1,2-Dihydroxy-5-(methylthio)pent-1-en-3-one; 2,3-Diketo-5-methylthiopentyl-1-phosphate; 2-Hydroxy-3-keto-5-methylthiopentenyl-1-phosphate; N-Acyl-L-homoserine lactone; 5'-S-Methyl-5'-thioinosine; gamma-L-Glutamyl-L-2-aminobutyrate; Ophthalmate; S-Methyl-1-thio-D-xylulose 5-phosphate

Modules complete in this genome
Methionine degradation (M00035)
Methionine salvage pathway (M00034)
Cysteine biosynthesis, homocysteine + serine => cysteine (M00338)

Related pathways
Glycolysis / Gluconeogenesis; Alanine, aspartate and glutamate metabolism; Glycine, serine and threonine metabolism; Valine, leucine and isoleucine biosynthesis; Taurine and hypotaurine metabolism; Glutathione metabolism; Pyruvate metabolism; Propanoate metabolism; Pantothenate and CoA biosynthesis; Terpenoid backbone biosynthesis; Sulfur metabolism
